Coenzyme A biosynthesis in Haematospirillum jordaniae

Class: Cofactor biosynthesis. Proteins placed by automatic annotation (unreviewed entries).

Sub-pathway: CoA from (R)-pantothenate
Step 1 of 5: pantothenate kinase (EC 2.7.1.33). Genes: coaX (AY555_08685, A0A143DEZ2)
  (R)-pantothenate + ATP = (R)-4'-phosphopantothenate + ADP + H(+) [RHEA:16373]
Step 3 of 5: phosphopantothenoylcysteine decarboxylase (EC 4.1.1.36); phosphopantothenate--cysteine ligase (CTP) (EC 6.3.2.5). Genes: coaBC (AY555_04065, A0A143DCQ7)
  N-[(R)-4-phosphopantothenoyl]-L-cysteine + H(+) = (R)-4'-phosphopantetheine + CO2 [RHEA:16793]
  (R)-4'-phosphopantothenate + L-cysteine + CTP = N-[(R)-4-phosphopantothenoyl]-L-cysteine + CMP + diphosphate + H(+) [RHEA:19397]
Step 4 of 5: pantetheine-phosphate adenylyltransferase (EC 2.7.7.3). Genes: coaD (AY555_08580, A0A143DGH0)
  (R)-4'-phosphopantetheine + ATP + H(+) = 3'-dephospho-CoA + diphosphate [RHEA:19801]
Step 5 of 5: dephospho-CoA kinase (EC 2.7.1.24). Genes: coaE (AY555_03810, A0A143DCK9)
  3'-dephospho-CoA + ATP = ADP + CoA + H(+) [RHEA:18245]
